One subsystem of Aliivibrio_sp__A24_bc68__testmultiplegenomes_RAST_fbamodel_SEED_model (TheMEMOLab/SalmonMicrobialGenomeAtlas_SMGA), a genome-scale metabolic model of Aliivibrio sp.: 5 reactions and 13 genes.
The model file names no subsystems; reactions are grouped by the subsystem or pathway that their identifiers have in BiGG, VMH, KEGG or MetaCyc, so a group may be only a fragment of its pathway.

reaction | equation | compartment | EC | gene rule | PMID
acetaldehyde:NAD+ oxidoreductase (CoA-acetylating) | NAD + CoA + Acetaldehyde <-> NADH + Acetyl-CoA + H+ | cytosol_0 | 1.2.1.10 | (Aliivibrio_sp._A24_bc68__testmultiplegenomes.RAST.CDS.1717 or Aliivibrio_sp._A24_bc68__testmultiplegenomes.RAST.CDS.1610 or Aliivibrio_sp._A24_bc68__testmultiplegenomes.RAST.CDS.3956 or Aliivibrio_sp._A24_bc68__testmultiplegenomes.RAST.CDS.1716 or Aliivibrio_sp._A24_bc68__testmultiplegenomes.RAST.CDS.1916) or Aliivibrio_sp._A24_bc68__testmultiplegenomes.RAST.CDS.1916 | -
2-phenylacetamide amidohydrolase | H2O + H+ + 2-Phenylacetamide <-> NH3 + PACT | cytosol_0 | 3.5.1.4 | Aliivibrio_sp._A24_bc68__testmultiplegenomes.RAST.CDS.2492 | -
(S)-3-hydroxyacyl-CoA:NAD+ oxidoreductase | NAD + 4 H+ + (3S)-3-Hydroxyadipyl-CoA <-> NADH + 3-Oxoadipyl-CoA | cytosol_0 | 1.1.1.157, 1.1.1.35 | Aliivibrio_sp._A24_bc68__testmultiplegenomes.RAST.CDS.38 or Aliivibrio_sp._A24_bc68__testmultiplegenomes.RAST.CDS.799 | -
2-oxopent-4-enoate hydratase | H2O + Oxopent-4-enoate -> 4-Hydroxy-2-oxovalerate | cytosol_0 | 4.2.1.80 | Aliivibrio_sp._A24_bc68__testmultiplegenomes.RAST.CDS.1770 | -
L-Phenylalanine:2-oxoglutarate aminotransferase | 2-Oxoglutarate + L-Phenylalanine <-> L-Glutamate + Phenylpyruvate | cytosol_0 | 2.6.1.1, 2.6.1.5, 2.6.1.57 | Aliivibrio_sp._A24_bc68__testmultiplegenomes.RAST.CDS.1809 or (Aliivibrio_sp._A24_bc68__testmultiplegenomes.RAST.CDS.2832 or Aliivibrio_sp._A24_bc68__testmultiplegenomes.RAST.CDS.1196 or Aliivibrio_sp._A24_bc68__testmultiplegenomes.RAST.CDS.566) | -

Subsystem: Phenylalanine metabolism